Peptidoglycan biosynthesis in Paracoccus gahaiensis

Class: Cell wall biogenesis. Proteins placed by automatic annotation (unreviewed entries).

Member: D-alanine--D-alanine ligase (EC 6.3.2.4). Genes: ddl (FA743_10705, A0A4U0RT59)
  2 D-alanine + ATP = D-alanyl-D-alanine + ADP + phosphate + H(+) [RHEA:11224]
Member: UDP-N-acetylmuramate dehydrogenase (EC 1.3.1.98). Genes: murB (FA743_10710, A0A4U0R941)
  UDP-N-acetyl-alpha-D-muramate + NADP(+) = UDP-N-acetyl-3-O-(1-carboxyvinyl)-alpha-D-glucosamine + NADPH + H(+) [RHEA:12248]
Member: glutamate racemase (EC 5.1.1.3). Genes: murI (FA743_00515, A0A4U0RED5)
  L-glutamate = D-glutamate [RHEA:12813]
Member: UDP-N-acetylmuramoyl-L-alanine--D-glutamate ligase (EC 6.3.2.9). Genes: murD (FA743_14210, A0A4U0R786)
  UDP-N-acetyl-alpha-D-muramoyl-L-alanine + D-glutamate + ATP = UDP-N-acetyl-alpha-D-muramoyl-L-alanyl-D-glutamate + ADP + phosphate + H(+) [RHEA:16429]
Member: UDP-N-acetylglucosamine 1-carboxyvinyltransferase (EC 2.5.1.7). Genes: murA (FA743_05670, A0A4U0REC0)
  phosphoenolpyruvate + UDP-N-acetyl-alpha-D-glucosamine = UDP-N-acetyl-3-O-(1-carboxyvinyl)-alpha-D-glucosamine + phosphate [RHEA:18681]
Member: UDP-N-acetylmuramate--L-alanine ligase (EC 6.3.2.8). Genes: murC (FA743_10725, A0A4U0R9B1)
  UDP-N-acetyl-alpha-D-muramate + L-alanine + ATP = UDP-N-acetyl-alpha-D-muramoyl-L-alanine + ADP + phosphate + H(+) [RHEA:23372]
Member: UDP-N-acetylmuramoyl-L-alanyl-D-glutamate--2,6-diaminopimelate ligase (EC 6.3.2.13). Genes: murE (FA743_14195, A0A4U0R793)
  UDP-N-acetyl-alpha-D-muramoyl-L-alanyl-D-glutamate + meso-2,6-diaminopimelate + ATP = UDP-N-acetyl-alpha-D-muramoyl-L-alanyl-gamma-D-glutamyl-meso-2,6-diaminopimelate + ADP + phosphate + H(+) [RHEA:23676]
Member: peptidoglycan glycosyltransferase (EC 2.4.99.28). Genes: FA743_07540 (A0A4U0RC12), rodA (FA743_04645, A0A4U0RE22), FA743_06105 (A0A4U0REI5), mtgA (FA743_03540, A0A4V5MX26)
  [GlcNAc-(1->4)-Mur2Ac(oyl-L-Ala-gamma-D-Glu-L-Lys-D-Ala-D-Ala)](n)-di-trans,octa-cis-undecaprenyl diphosphate + beta-D-GlcNAc-(1->4)-Mur2Ac(oyl-L-Ala-gamma-D-Glu-L-Lys-D-Ala-D-Ala)-di-trans,octa-cis-undecaprenyl diphosphate = [GlcNAc-(1->4)-Mur2Ac(oyl-L-Ala-gamma-D-Glu-L-Lys-D-Ala-D-Ala)](n+1)-di-trans,octa-cis-undecaprenyl diphosphate + di-trans,octa-cis-undecaprenyl diphosphate + H(+) [RHEA:23708]
Member: UDP-N-acetylmuramoyl-tripeptide--D-alanyl-D-alanine ligase (EC 6.3.2.10). Genes: murF (FA743_14200, A0A4U0R6Y1)
  D-alanyl-D-alanine + UDP-N-acetyl-alpha-D-muramoyl-L-alanyl-gamma-D-glutamyl-meso-2,6-diaminopimelate + ATP = UDP-N-acetyl-alpha-D-muramoyl-L-alanyl-gamma-D-glutamyl-meso-2,6-diaminopimeloyl-D-alanyl-D-alanine + ADP + phosphate + H(+) [RHEA:28374]
Member: phospho-N-acetylmuramoyl-pentapeptide-transferase (EC 2.7.8.13). Genes: mraY (FA743_14205, A0A4U0RR74)
  UDP-N-acetyl-alpha-D-muramoyl-L-alanyl-gamma-D-glutamyl-meso-2,6-diaminopimeloyl-D-alanyl-D-alanine + di-trans,octa-cis-undecaprenyl phosphate = di-trans,octa-cis-undecaprenyl diphospho-N-acetyl-alpha-D-muramoyl-L-alanyl-D-glutamyl-meso-2,6-diaminopimeloyl-D-alanyl-D-alanine + UMP [RHEA:28386]
Member: undecaprenyldiphospho-muramoylpentapeptide beta-N-acetylglucosaminyltransferase (EC 2.4.1.227). Genes: murG (FA743_10730, A0A4V6WIR5)
  di-trans,octa-cis-undecaprenyl diphospho-N-acetyl-alpha-D-muramoyl-L-alanyl-D-glutamyl-meso-2,6-diaminopimeloyl-D-alanyl-D-alanine + UDP-N-acetyl-alpha-D-glucosamine = di-trans,octa-cis-undecaprenyl diphospho-[N-acetyl-alpha-D-glucosaminyl-(1->4)]-N-acetyl-alpha-D-muramoyl-L-alanyl-D-glutamyl-meso-2,6-diaminopimeloyl-D-alanyl-D-alanine + UDP + H(+) [RHEA:31227]
Other members. Genes: FA743_17135 (A0A4U0R4U2), FA743_17100 (A0A4U0R5G2), FA743_17605 (A0A4U0R6A1), FA743_15080 (A0A4U0R6U8), FA743_08705 (A0A4U0RAY1), FA743_07050 (A0A4U0RC13), murJ (FA743_00620, A0A4U0REF7), FA743_01350 (A0A4U0RFJ7), FA743_17615 (A0A4U0RNQ8), FA743_17090 (A0A4U0RP17), FA743_07310 (A0A4U0RWE0), FA743_02705 (A0A4V5MVZ7)
